Fcgamma receptor (FCGR) dependent phagocytosis

Organism: Caenorhabditis elegans
Source: Reactome R-CEL-2029480; GO: Fc-gamma receptor signaling pathway involved in phagocytosis (GO:0038096)

Inferred computationally, by protein orthology, from the curated human pathway; names of forms and residue numbers follow that pathway's proteins.

References, PMID: 12488490, 17050193, 16413920, 8541526

Part of: Innate Immune System
Contains the pathways:
- Role of phospholipids in phagocytosis
- Regulation of actin dynamics for phagocytic cup formation

Participating genes (sub-pathways included) (34): C45B2.6, C46H11.3, E04F6.4, F09G2.8, T05C3.6, Y51A2D.13, Y55F3AM.5, Y57G11C.1147, abi-1, abl-1, act-2, arx-1, arx-2, arx-3, arx-4, arx-5, arx-6, arx-7, cdc-42, ced-10, ddl-2, gex-2, gex-3, kin-32, max-2, mpk-1, nck-1, nfm-1, pak-1, pkc-1, pld-1, sem-5, tpa-1, wve-1